Organism: Rattus norvegicus (translated from human by orthology)

Regulation collected from pathway and interaction resources:
- Foxp3 regulates transcription of [this gene product] [HTRIdb; PMID 20554955]
- Binding partners, no direction known: 2010315B03Rikl [HuRI, IntAct; PMID 25416956, 32296183]; A0A0G2JVK3 [HuRI, IntAct; PMID 25416956, 32296183]; A0A0G2KAB7 [HuRI, IntAct; PMID 25416956, 32296183]; A0A0U1RRY9 [HuRI, IntAct; PMID 25416956, 32296183]; A0A8I5ZQE3 [HuRI, IntAct; PMID 25416956, 32296183]; A0A8I5ZRM8 [HuRI, IntAct; PMID 25416956, 32296183]; A0A8I5ZTB7 [HuRI, IntAct; PMID 25416956, 32296183]; A0A8I6A0B9 [HuRI, IntAct; PMID 25416956, 29892012, 32296183]; A0A8I6A3H2 [HuRI, IntAct; PMID 25416956, 29892012, 32296183]; A0A8I6A8S2 [HuRI, IntAct; PMID 25416956, 32296183]; A0A8I6ABX7 [HuRI, IntAct; PMID 25416956, 29892012, 32296183]; A0A8I6AH24 [HuRI, IntAct; PMID 25416956, 32296183]; A0A8I6GAS1 [HuRI, IntAct; PMID 25416956, 32296183]; A0A8I6GLQ3 [HINT, HuRI, IntAct; PMID 25910212, 25416956, 32296183]; A6HBB5 [HuRI, IntAct; PMID 25416956]; A6HIY5 [HuRI, IntAct; PMID 25416956, 32296183]; A6HN92 [HuRI, IntAct; PMID 25416956, 32296183]; A6I4C2 [HuRI, IntAct; PMID 25416956, 32296183]; A6IWP7 [HuRI, IntAct; PMID 25416956, 32296183]; A6J406 [HuRI, IntAct; PMID 25416956, 32296183]; A6JD10 [HuRI, IntAct; PMID 25416956, 32296183]; A6JDK2 [HuRI, IntAct; PMID 25416956, 32296183]; A6JK76 [HuRI, IntAct; PMID 25416956, 32296183]; A6K0P9 [HuRI, IntAct; PMID 25416956, 32296183]; A6K0T7 [HuRI, IntAct; PMID 25416956, 32296183]; A6KKY0 [HuRI, InnateDB; PMID 25416956]; A6KMN4 [HuRI, IntAct; PMID 32296183]; A6KMN5 [HuRI, IntAct; PMID 25416956, 32296183]; A6KMN9 [HuRI, IntAct; PMID 25416956, 29892012, 32296183]; A6KMP7 [HuRI, IntAct; PMID 25416956, 29892012, 32296183]
- Binding partners, no direction known: Adamtsl3 [HuRI, IntAct; PMID 25416956, 32296183]; Adamtsl4 [HuRI, IntAct; PMID 25416956, 32296183]; Aldh3b1 [HuRI, InnateDB, IntAct; PMID 25416956, 32296183]; Bex1 [HuRI, IntAct; PMID 25416956, 32296183]; Bex2 [HuRI, IntAct; PMID 25416956, 32296183]; C8h11orf87 [HuRI, IntAct; PMID 25416956, 32296183]; Carhsp1 [HuRI, IntAct; PMID 25416956, 32296183]; Chrd [HuRI, IntAct; PMID 25416956, 32296183]; Chrng [HINT, HuRI, IntAct; PMID 25910212, 25416956, 29892012, 32296183]; Cnnm3 [HuRI, IntAct; PMID 25416956, 32296183]; Col8a1 [HuRI, IntAct; PMID 25416956, 32296183]; D3ZFL2 [HuRI, IntAct; PMID 25416956, 29892012, 32296183]; D3ZG46 [HuRI, IntAct; PMID 25416956, 29892012, 32296183]; D3ZNY7 [HuRI, IntAct; PMID 25416956, 32296183]; Dhrs1 [HuRI, IntAct; PMID 25416956, 32296183]; Dhx57 [HuRI, IntAct; PMID 25416956, 32296183]; Dmrt3 [HuRI, IntAct; PMID 25416956, 32296183]; Dock2 [HuRI, IntAct; PMID 25416956, 32296183]; ENSRNOG00000068861 [HuRI, IntAct; PMID 25416956, 32296183]; Fars2 [HuRI, IntAct; PMID 25416956, 32296183]; Fbxw5 [HuRI, IntAct; PMID 25416956, 32296183]; Glrx3 [HuRI, IntAct; PMID 25416956, 32296183]; Hhex [HuRI, IntAct; PMID 25416956, 32296183]; Hpcal1 [HuRI, IntAct; PMID 25416956, 32296183]; Hsd3b7 [HuRI, IntAct; PMID 25416956, 32296183]; Igsf8 [HuRI, IntAct; PMID 25416956, 32296183]; Josd1 [HuRI, IntAct; PMID 25416956, 32296183]; Klhl38 [HuRI, IntAct; PMID 25416956, 32296183]; Krt20 [HuRI, IntAct; PMID 25416956, 32296183]; Krtap10-1 [HuRI, IntAct; PMID 25416956, 32296183]
- Binding partners, no direction known: [this gene product] [HuRI, IntAct; PMID 25416956, 32296183]; Krtap10-1l1 [HuRI, IntAct; PMID 25416956, 32296183]; Krtap10-8l1 [HuRI, IntAct; PMID 25416956, 32296183]; Krtap10-9 [HuRI, IntAct; PMID 25416956, 32296183]; Krtap3-2 [HuRI, IntAct; PMID 25416956, 32296183]; LOC100909494 [HuRI, IntAct; PMID 25416956, 32296183]; LOC102549828 [HuRI, IntAct; PMID 25416956, 29892012, 32296183]; LOC102555217 [HuRI, IntAct; PMID 25416956, 32296183]; LOC108348302 [HuRI, IntAct; PMID 25416956, 32296183]; LOC120100586 [HuRI, IntAct; PMID 25416956, 29892012, 32296183]; LOC134485747 [HuRI, IntAct; PMID 25416956, 32296183]; Lce1f [HuRI, IntAct; PMID 25416956, 29892012, 32296183]; Lce1g [HuRI, IntAct; PMID 25416956, 29892012, 32296183]; Lce3d [HuRI, IntAct; PMID 25416956, 32296183]; Lce3fl1 [HuRI, IntAct; PMID 25416956, 32296183]; M0R5X4 [HuRI, IntAct; PMID 25416956, 29892012, 32296183]; Mapkbp1 [HuRI, IntAct; PMID 25416956, 32296183]; Mxi1 [HuRI, IntAct; PMID 25416956, 32296183]; Nufip2 [HuRI, IntAct; PMID 25416956, 32296183]; Otx1 [HuRI, IntAct; PMID 25416956, 32296183]; Slc23a1 [HuRI, IntAct; PMID 25416956, 29892012]; Smcp [HuRI, IntAct; PMID 25416956, 32296183]; Stk16 [HuRI, IntAct; PMID 25416956, 32296183]; Thap7 [HuRI, IntAct; PMID 25416956, 32296183]; Tle5 [HuRI, InnateDB; PMID 25416956]; Tmod4 [HuRI, IntAct; PMID 25416956, 32296183]; Uxt [HuRI, IntAct; PMID 25416956, 32296183]; Wif1 [HuRI, IntAct; PMID 25416956, 32296183]; Zbtb24 [HuRI, IntAct; PMID 25416956, 32296183]; Zfp119bl [HuRI, IntAct; PMID 25416956, 32296183]
- Binding partners, no direction known: Zfp433l [HuRI, IntAct; PMID 25416956, 32296183]; Zfp473 [HuRI, IntAct; PMID 25416956, 32296183]; Zscan21 [HuRI, IntAct; PMID 25416956, 32296183]

Target: Krtap10-10l2
Identifier: A0A8I6APD8